Organism: Solanum tuberosum
Source: MapMan bin assignment (Mercator4 v7, UniTato)

Genes assigned to this bin (6):
Soltu.DM.07G003630 Soltu.DM.01G003550 Soltu.DM.10G000530 Soltu.DM.02G002090 Soltu.DM.02G018860 Soltu.DM.02G018870

MapMan bin: Solute transport > carrier-mediated transport > nucleoside transporter *(ENT1/2/++)
Identifier: 24.2.16
Parent bin: Solute transport > carrier-mediated transport
